One subsystem of AGORA2 Fusobacterium nucleatum subsp polymorphum ATCC 10953, a genome-scale metabolic model of Fusobacterium nucleatum subsp polymorphum ATCC 10953, version 2.01: 31 reactions and 24 genes.

1. 3-deoxy-D-manno-octulosonic-acid 8-phosphate synthease, reversible, EC 2.5.1.55
   D-Arabinose 5-phosphate + Water + Phosphoenolpyruvate <=> 3-Deoxy-D-manno-octulosonate 8-phosphate + hydrogenphosphate  (cytosol)
   Genes: FNP_RS07005

2. 3-deoxy-manno-octulosonate-8-phosphatase, EC 3.1.3.45
   Water + 3-Deoxy-D-manno-octulosonate 8-phosphate => 3-Deoxy-D-manno-2-octulosonate + hydrogenphosphate  (cytosol)
   Genes: FNP_RS08500 or AT688_RS03220 [WP_005895684.1]

3. 3-deoxy-manno-octulosonate cytidylyltransferase, EC 2.7.7.38
   CTP + 3-Deoxy-D-manno-2-octulosonate => CMP-3-deoxy-D-manno-octulosonate + Diphosphate  (cytosol)
   Genes: (FNP_RS02645 or kdsB [WP_005898010.1]) or (FNP_RS07415 or AT688_RS04345 [WP_032842682.1] or FNP_RS07495 or AT688_RS04265 [WP_005896122.1])

4. 3-deoxy-D-manno-octulosonic acid transferase, EC 2.4.99.13
   CMP-3-deoxy-D-manno-octulosonate + KDO-lipid IV(A) <=> CMP + proton + KDO(2)-lipid IV(A)  (cytosol)

5. Endotoxin Synthesis (lauroyl transferase), EC 2.3.1.-
   Dodecanoyl-ACP (n-C12:0ACP) + KDO(2)-lipid IV(A) => acyl carrier protein + KDO(2)-lipid IV(A) with laurate  (cytosol)
   Genes: FNP_RS05910 or FNP_RS05835

6. Endotoxin Synthesis (myristoyl transferase), EC 2.3.1.-
   KDO(2)-lipid IV(A) with laurate + Myristoyl-ACP (n-C14:0ACP) => acyl carrier protein + KDO(2)-lipid (A)  (cytosol)

7. heptosyltransferase I (LPS core synthesis), EC 2.4.1.-
   ADP-L-glycero-D-manno-heptose + KDO(2)-lipid (A) => ADP + proton + heptosyl-kdo2-lipidA  (cytosol)

8. heptosyltransferase II (LPS core synthesis), EC 2.4.1.-
   ADP-L-glycero-D-manno-heptose + heptosyl-kdo2-lipidA => ADP + proton + heptosyl-heptosyl-kdo2-lipidA  (cytosol)
   Genes: FNP_RS01185 or FNP_RS01200

9. LPS heptose kinase I (LPS core synthesis), EC 2.7.1.166
   ATP + heptosyl-heptosyl-kdo2-lipidA => ADP + proton + phospho-heptosyl-heptosyl-kdo2-lipidA  (cytosol)

10. heptosyltransferase III (LPS core synthesis), EC 2.4.1.-
   ADP-L-glycero-D-manno-heptose + phospho-heptosyl-heptosyl-kdo2-lipidA => ADP + proton + heptosyl-phospho-heptosyl-heptosyl-kdo2-lipidA  (cytosol)

11. LPS heptose kinase II (LPS core synthesis), EC 2.7.1.167
   ATP + heptosyl-phospho-heptosyl-heptosyl-kdo2-lipidA => ADP + proton + phospho-heptosyl-phospho-heptosyl-heptosyl-kdo2-lipidA  (cytosol)
   Genes: FNP_RS01190 or FNP_RS07085

12. 3-deoxy-D-manno-octulosonic acid transferase III (LPS core biosynthesis), EC 2.4.99.12
   CMP-3-deoxy-D-manno-octulosonate + phospho-heptosyl-phospho-heptosyl-heptosyl-kdo2-lipidA => CMP + proton + kdo-phospho-heptosyl-phospho-heptosyl-heptosyl-kdo2-lipidA  (cytosol)

13. rhamnosyltransferase I (LPS core biosynthesis), EC 2.4.1.-
   dTDP-L-rhamnose + kdo-phospho-heptosyl-phospho-heptosyl-heptosyl-kdo2-lipidA => dTDP + proton + inner core oligosaccharide lipid A (E coli)  (cytosol)

14. glucosyltransferase I (LPS core synthesis), EC 2.4.1.-
   inner core oligosaccharide lipid A (E coli) + UDPglucose => glucosyl-inner core oligosaccharide lipid A + proton + UDP  (cytosol)

15. galactosyltransferase I (LPS core synthesis), EC 2.4.1.-
   glucosyl-inner core oligosaccharide lipid A + UDPglucose => galactosyl-glucosyl-inner core oligosaccharide lipid A + proton + UDP  (cytosol)

16. glucosyltransferase II (LPS core synthesis), EC 2.4.1.-
   galactosyl-glucosyl-inner core oligosaccharide lipid A + UDPglucose => glucosyl-galactosyl-glucosyl-inner core oligosaccharide lipid A + proton + UDP  (cytosol)

17. glucosyltransferase III (LPS core synthesis), EC 2.4.1.-
   glucosyl-galactosyl-glucosyl-inner core oligosaccharide lipid A + UDPglucose => glucosyl-glucosyl-galactosyl-glucosyl-inner core oligosaccharide lipid A + proton + UDP  (cytosol)

18. heptosyltransferase IV (LPS core synthesis), EC 2.4.1.56
   ADP-L-glycero-D-manno-heptose + glucosyl-glucosyl-galactosyl-glucosyl-inner core oligosaccharide lipid A => ADP + core oligosaccharide lipid A + proton  (cytosol)

19. 3-deoxy-D-manno-octulosonic acid transferase, EC 2.4.99.12
   CMP-3-deoxy-D-manno-octulosonate + 2,3,23-Tetrakis(beta-hydroxymyristoyl)-D-glucosaminyl-1,6-beta-D-glucosamine 1,4-bisphosphate => CMP + proton + KDO-lipid IV(A)  (cytosol)

20. 3-Deoxy-D-manno-octulosonate synthase, EC 4.1.2.23
   D-Arabinose + Pyruvate => 3-Deoxy-D-manno-2-octulosonate  (cytosol)

21. sedoheptulose 7-phosphate isomerase (reversible), EC 5.3.1.-
   Sedoheptulose 7-phosphate <=> D-Glycero-D-manno-heptose 7-phosphate  (cytosol)

22. D-glycero-D-manno-heptose 7-phosphate kinase, EC 2.7.1.167, 2.7.7.70
   ATP + D-Glycero-D-manno-heptose 7-phosphate => ADP + D-Glycero-D-manno-heptose 1,7-bisphosphate + proton  (cytosol)

23. D-glycero-D-manno-heptose 1,7-bisphosphate phosphatase, EC 3.1.3.82, 3.1.3.83
   D-Glycero-D-manno-heptose 1,7-bisphosphate + Water => D-Glycero-D-manno-heptose 1-phosphate + hydrogenphosphate  (cytosol)

24. D-glycero-D-manno-hepose 1-phosphate adenyltransferase, EC 2.7.1.167, 2.7.7.70
   ATP + D-Glycero-D-manno-heptose 1-phosphate + proton => ADP-D-glycero-D-manno-heptose + Diphosphate  (cytosol)

25. ADP-D-glycero-D-manno-heptose epimerase, EC 5.1.3.20
   ADP-D-glycero-D-manno-heptose => ADP-L-glycero-D-manno-heptose  (cytosol)
   Genes: FNP_RS04465

26. dTDP-4-dehydrorhamnose reductase, reversible, EC 1.1.1.133
   dTDP-4-dehydro-6-deoxy-L-mannose(2-) + proton + Nicotinamide adenine dinucleotide phosphate - reduced <=> dTDP-L-rhamnose + Nicotinamide adenine dinucleotide phosphate  (cytosol)
   Genes: FNP_RS04480 or FNP_RS04480

27. UDP-3-O-acetylglucosamine deacetylase, EC 3.5.1.108
   Water + UDP-3-O-(3-hydroxytetradecanoyl)-N-acetylglucosamine => Acetate + UDP-3-O-(3-hydroxytetradecanoyl)-D-glucosamine  (cytosol)
   Genes: FNP_RS00775 or WP_005898560.1

28. UDP-3-O-(3-hydroxymyristoyl)glucosamine acyltransferase, EC 2.3.1.191
   (R)-3-Hydroxytetradecanoyl-[acyl-carrier protein] + UDP-3-O-(3-hydroxytetradecanoyl)-D-glucosamine => acyl carrier protein + proton + UDP-2,3-bis(3-hydroxytetradecanoyl)glucosamine  (cytosol)
   Genes: FNP_RS11305

29. Lipid A disaccaride synthase, EC 2.4.1.182
   2,3-Bis(3-hydroxytetradecanoyl)-beta-D-glucosaminyl 1-phosphate + UDP-2,3-bis(3-hydroxytetradecanoyl)glucosamine => proton + Lipid A Disaccharide + UDP  (cytosol)
   Genes: lpxB [WP_005898564.1] or FNP_RS00755

30. Tetraacyldisaccharide 4kinase, EC 2.7.1.130
   ATP + Lipid A Disaccharide => ADP + proton + 2,3,23-Tetrakis(beta-hydroxymyristoyl)-D-glucosaminyl-1,6-beta-D-glucosamine 1,4-bisphosphate  (cytosol)
   Genes: lpxK [WP_005896514.1] or FNP_RS06540

31. UDP-sugar hydrolase, EC 3.6.1.45
   Water + UDP-2,3-bis(3-hydroxytetradecanoyl)glucosamine => 2 proton + 2,3-Bis(3-hydroxytetradecanoyl)-beta-D-glucosaminyl 1-phosphate + UMP  (cytosol)

Subsystem: Lipopolysaccharide biosynthesis